Pathway: Fructose and mannose metabolism - Caballeronia sp. SBC2
KEGG pathway caba00051
Organism: Caballeronia sp. SBC2 (Prokaryotes > Bacteria > Betaproteobacteria > Caballeronia)
Derived from the reference map by orthology, which does not show that the pathway is active here.
Class: Metabolism > Carbohydrate metabolism

## GDP-Man biosynthesis, Fru-6P => GDP-Man (module M01000, complete in this genome)
(1) D-Fructose 6-phosphate <=> D-Mannose 6-phosphate. D-Mannose 6-phosphate <=> D-Fructose 6-phosphate (R00772, EC 5.3.1.8). Catalysed by mannose-1-phosphate guanylyltransferase / mannose-6-phosphate isomerase: algA_1 (SBC2_21380), algA_2 (SBC2_28180), algA_3 (SBC2_28480), algA_4 (SBC2_28780).
(2) D-Mannose 6-phosphate <=> D-Mannose 1-phosphate (R01818, EC 5.4.2.8). Catalysed by phosphomannomutase / phosphoglucomutase: algC (SBC2_27900).
(3) D-Mannose 1-phosphate => GDP-mannose. GTP + D-Mannose 1-phosphate <=> Diphosphate + GDP-mannose (R00885, EC 2.7.7.13). Catalysed by mannose-1-phosphate guanylyltransferase / mannose-6-phosphate isomerase: algA_1, algA_2, algA_3, algA_4.

## GDP-6-deoxy-Tal biosynthesis, GDP-Man => GDP-6-deoxy-Tal (module M01019, complete in this genome)
(1) GDP-mannose => GDP-4-dehydro-6-deoxy-D-mannose. GDP-mannose <=> GDP-4-dehydro-6-deoxy-D-mannose + H2O (R00888, EC 4.2.1.47). Catalysed by GDPmannose 4,6-dehydratase: gmd_1 (SBC2_28140), gmd_2 (SBC2_29070).
(2) GDP-4-dehydro-6-deoxy-D-mannose => GDP-6-deoxy-D-talose. GDP-6-deoxy-D-talose + NAD+ <=> GDP-4-dehydro-6-deoxy-D-mannose + NADH + H+ (R03396, EC 1.1.1.135). Catalysed by GDP-6-deoxy-D-talose 4-dehydrogenase: tld (SBC2_28360). Alternatively: GDP-6-deoxy-D-talose + NADP+ <=> GDP-4-dehydro-6-deoxy-D-mannose + NADPH + H+ (R03398, EC 1.1.1.135). Catalysed by GDP-6-deoxy-D-talose 4-dehydrogenase: tld.

## Further reactions
  GDP-4-dehydro-6-deoxy-D-mannose => GDP-L-fucose. GDP-L-fucose + NADP+ <=> GDP-4-dehydro-6-deoxy-D-mannose + NADPH + H+ (R05692, EC 1.1.1.271). Catalysed by GDP-L-fucose synthase: fcl (SBC2_28130).
  D-Fructose => D-Fructose 6-phosphate. ATP + D-Fructose <=> ADP + D-Fructose 6-phosphate (R00760, EC 2.7.1.4). Catalysed by fructokinase: scrK (SBC2_01530).
  D-Fructose 1,6-bisphosphate => D-Fructose 6-phosphate. D-Fructose 1,6-bisphosphate + H2O <=> D-Fructose 6-phosphate + Orthophosphate (R00762, EC 3.1.3.11). Catalysed by fructose-1,6-bisphosphatase I: fbp_1 (SBC2_10600).
  D-Fructose 1,6-bisphosphate <=> D-Glyceraldehyde 3-phosphate. D-Fructose 1,6-bisphosphate <=> Glycerone phosphate + D-Glyceraldehyde 3-phosphate (R01068, EC 4.1.2.13). Catalysed by fructose-bisphosphate aldolase, class I: fda (SBC2_69490).
  D-Glyceraldehyde 3-phosphate <=> Glycerone phosphate (R01015, EC 5.3.1.1). Catalysed by triosephosphate isomerase (TIM): tpiA (SBC2_24420).
  D-Fructose 1-phosphate <=> Glycerone phosphate + D-Glyceraldehyde (R02568, EC 4.1.2.13). Catalysed by fructose-bisphosphate aldolase, class I: fda.
  D-Mannose => D-Mannose 6-phosphate. Protein N(pi)-phospho-L-histidine + D-Mannose <=> Protein histidine + D-Mannose 6-phosphate (R02630, EC 2.7.1.191). Catalysed by mannose PTS system EIIA component: SBC2_02700.
  L-Rhamnofuranose => L-Rhamnono-1,4-lactone. L-Rhamnofuranose + NAD+ <=> L-Rhamnono-1,4-lactone + NADH + H+ (R03942, EC 1.1.1.173). Catalysed by L-rhamnose 1-dehydrogenase: SBC2_60260.
  L-Rhamnonate => 2-Dehydro-3-deoxy-L-rhamnonate. L-Rhamnonate <=> 2-Dehydro-3-deoxy-L-rhamnonate + H2O (R03774, EC 4.2.1.90). Catalysed by L-rhamnonate dehydratase: rhmD_2 (SBC2_60250).
  2-Dehydro-3-deoxy-L-rhamnonate => 2,4-Diketo-3-deoxy-L-fuconate. 2-Dehydro-3-deoxy-L-rhamnonate + NAD+ <=> 2,4-Diketo-3-deoxy-L-fuconate + NADH + H+ (R11339, EC 1.1.1.401). Catalysed by 2-dehydro-3-deoxy-L-rhamnonate dehydrogenase (NAD+): LRA5 (SBC2_60230).
  L-Sorbose => D-Sorbitol. D-Sorbitol + FAD <=> FADH2 + L-Sorbose (R02925, EC 1.1.99.21). Catalysed by D-sorbitol/glycerol dehydrogenase (acceptor) large subunit: polS_1 (SBC2_06780).
  D-Sorbitol <=> D-Fructose. D-Sorbitol + NAD+ <=> D-Fructose + NADH + H+ (R00875, EC 1.1.1.-). Catalysed by galactitol 2-dehydrogenase / sorbitol dehydrogenase: polS_1.
  alpha-D-Glucose <=> D-Fructose (R00878, EC 5.3.1.5). Catalysed by xylose isomerase: xylA (SBC2_63580).
  L-Fucose => L-Fucono-1,5-lactone. L-Fucose + NAD+ <=> L-Fucono-1,5-lactone + NADH + H+ (R08926, EC 1.1.1.122). Catalysed by D-threo-aldose 1-dehydrogenase: pld1 (SBC2_54830).
  L-Fucono-1,5-lactone => L-Fuconate. L-Fucono-1,5-lactone + H2O <=> L-Fuconate (R10689, EC 3.1.1.120). Catalysed by L-fucono-1,5-lactonase: SBC2_54840.
  L-Fuconate => 2-Dehydro-3-deoxy-L-fuconate. L-Fuconate <=> 2-Dehydro-3-deoxy-L-fuconate + H2O (R03688, EC 4.2.1.68). Catalysed by L-fuconate dehydratase: SBC2_44520.
  2-Dehydro-3-deoxy-L-fuconate => 2,4-Diketo-3-deoxy-L-fuconate. 2-Dehydro-3-deoxy-L-fuconate + NAD+ <=> 2,4-Diketo-3-deoxy-L-fuconate + NADH + H+ (R10690, EC 1.1.1.434). Catalysed by 2-dehydro-3-deoxy-L-fuconate 4-dehydrogenase: SBC2_68120.
  alpha-L-Fucopyranose <=> beta-L-Fucopyranose (R10764, EC 5.1.3.29). Catalysed by L-fucose mutarotase: fucU (SBC2_41060).
  L-Rhamnose => L-Rhamnono-1,4-lactone. L-Rhamnose + NADP+ <=> L-Rhamnono-1,4-lactone + NADPH + H+ (R10788, EC 1.1.1.377, 1.1.1.378). Catalysed by L-rhamnose 1-dehydrogenase: SBC2_60260.
  L-Rhamnose => L-Rhamnono-1,4-lactone. L-Rhamnose + NAD+ <=> L-Rhamnono-1,4-lactone + NADH + H+ (R10995, EC 1.1.1.378). Catalysed by L-rhamnose 1-dehydrogenase: SBC2_60260.
  Mannitol <=> D-Fructose. Mannitol + NAD+ <=> D-Fructose + NADH + H+ (R00868, EC 1.1.1.11). Catalysed by D-arabinitol 4-dehydrogenase: mtlK (SBC2_06960).
  D-Mannitol 1-phosphate <=> Mannitol. D-Mannitol 1-phosphate + H2O <=> Mannitol + Orthophosphate (R02167, EC 3.1.3.22). Catalysed by mannitol-1-/sugar-/sorbitol-6-phosphatase: hxpA_1 (SBC2_38690).

## Modules complete in this genome
  GDP-L-Fuc biosynthesis, GDP-Man => GDP-L-Fuc (M01016)
  GDP-Man biosynthesis, Fru-6P => GDP-Man (M01000)
  GDP-6-deoxy-Tal biosynthesis, GDP-Man => GDP-6-deoxy-Tal (M01019)
